Isoprenoid biosynthesis in Fimbriimonas ginsengisoli Gsoil 348 GSoil 348

Genome GCF_000724625.1 (Other_Bacteria); 8 of 18 orthologous groups present.

- GpsA, Glycerol-3-phosphate dehydrogenase (COG0240; EC 1.1.1.94): OP10G_RS00055 (WP_025227939.1, 328 aa)
  (1) sn-glycerol 3-phosphate + NAD(+) = dihydroxyacetone phosphate + NADH + H(+). (2) sn-glycerol 3-phosphate + NADP(+) = dihydroxyacetone phosphate + NADPH + H(+)
- Dxr, 1-deoxy-D-xylulose 5-phosphate reductoisomerase (COG0743; EC 1.1.1.267): OP10G_RS00440 (WP_025227866.1, 366 aa)
  2-C-methyl-D-erythritol 4-phosphate + NADP(+) = 1-deoxy-D-xylulose 5-phosphate + NADPH + H(+)
- IspA, Geranylgeranyl pyrophosphate synthase (COG0142; EC 2.5.1.10): OP10G_RS09245 (WP_025226171.1, 337 aa), OP10G_RS10295 (WP_227625104.1, 356 aa)
  isopentenyl diphosphate + (2E)-geranyl diphosphate = (2E,6E)-farnesyl diphosphate + diphosphate
- IspD, 2-C-methyl-D-erythritol 4-phosphate cytidylyltransferase (COG1211; EC 2.7.7.60): OP10G_RS16565 (WP_025229324.1, 380 aa), OP10G_RS20395 (WP_025228583.1, 254 aa)
  2-C-methyl-D-erythritol 4-phosphate + CTP + H(+) = 4-CDP-2-C-methyl-D-erythritol + diphosphate
- IspE, 4-diphosphocytidyl-2-C-methyl-D-erythritol 2-phosphate synthase (COG1947; EC 2.7.1.148): OP10G_RS06195 (WP_025226753.1, 269 aa)
  4-CDP-2-C-methyl-D-erythritol + ATP = 4-CDP-2-C-methyl-D-erythritol 2-phosphate + ADP + H(+)
- IspF, 2-C-methyl-D-erythritol 2,4-cyclodiphosphate synthase (COG0245; EC 4.6.1.12): OP10G_RS16565 (WP_025229324.1, 380 aa)
  4-CDP-2-C-methyl-D-erythritol 2-phosphate = 2-C-methyl-D-erythritol 2,4-cyclic diphosphate + CMP
- IspG, 4-hydroxy-3-methylbut-2-enyl diphosphate synthase IspG/GcpE (COG0821; EC 1.17.7.1;EC 1.17.7.3): OP10G_RS22280 (WP_025228219.1, 407 aa)
  (2E)-4-hydroxy-3-methylbut-2-enyl diphosphate + 2 oxidized [2Fe-2S]-[ferredoxin] + H2O = 2-C-methyl-D-erythritol 2,4-cyclic diphosphate + 2 reduced [2Fe-2S]-[ferredoxin] + H(+); (2E)-4-hydroxy-3-methylbut-2-enyl diphosphate + oxidized [flavodoxin] + H2O + 2 H(+) = 2-C-methyl-D-erythritol 2,4-cyclic diphosphate + reduced [flavodoxin]
- IspH, 4-Hydroxy-3-methylbut-2-enyl diphosphate reductase IspH (COG0761; EC 1.17.7.4): OP10G_RS19580 (WP_025228739.1, 314 aa)
  (1) isopentenyl diphosphate + 2 oxidized [2Fe-2S]-[ferredoxin] + H2O = (2E)-4-hydroxy-3-methylbut-2-enyl diphosphate + 2 reduced [2Fe-2S]-[ferredoxin] + 2 H(+). (2) dimethylallyl diphosphate + 2 oxidized [2Fe-2S]-[ferredoxin] + H2O = (2E)-4-hydroxy-3-methylbut-2-enyl diphosphate + 2 reduced [2Fe-2S]-[ferredoxin] + 2 H(+)
Not found in this genome: GlpA (COG0578), DAK1 (COG2376), GldA (COG0371), PksG (COG3425), HMG1 (COG1257), ERG12 (COG1577), ERG8 (COG3890), MVD1 (COG3407), Idi (COG1443), LldD (COG1304)
